Protoheme biosynthesis in Aliiglaciecola lipolytica E3

Class: Porphyrin-containing compound metabolism. Proteins placed by automatic annotation (unreviewed entries).

Sub-pathway: protoheme from protoporphyrin-IX
Step 1 of 1: protoporphyrin ferrochelatase (EC 4.98.1.1); coproporphyrin ferrochelatase (EC 4.99.1.9). Genes: hemH (GLIP_0985, K6Y5W1)
  heme b + 2 H(+) = protoporphyrin IX + Fe(2+) [RHEA:22584]
  Fe-coproporphyrin III + 2 H(+) = coproporphyrin III + Fe(2+) [RHEA:49572]

Not placed at a step:
Other members. Genes: hemY (GLIP_2692, K6X3Y2)
